glycine betaine biosynthesis III (plants)

Organism: Oryza punctata
Source: OpunctataCyc enzyme list, placed on PMN pathways by enzyme name (computationally predicted pathway/genome database)

Identifier: PWY1F-353
Synonyms: glycine betaine biosynthesis
Pathway class: Betaine Biosynthesis
Linked pathways: choline -> choline biosynthesis I
Evidence in the reference record: computational

Summary (from the reference record of this pathway):
General background Glycine betaine (N,N,N-trimethylglycine) is a very efficient osmolyte found in a wide range of bacteria and plants, where it is accumulated at high cytoplasmic concentrations in response to osmotic stress, to act as an osmoprotectant. In addition to its osmoprotectant activity, glycine betaine is also a potent protectant against mutagenic compounds [PMID 12730887, 15802867] and radiation-induced damage [PMID 12841603]. Glycine betaine can either be taken up directly from the environment, or synthesized. A common biosynthesis pathway for glycine betaine is from choline, utilizing a two-step pathway with betaine aldehyde as intermediate. This pathway is conserved in bacteria and plants, but shows divergence in the enzymes involved. Gram-negative bacteria, Gram-positive bacteria and higher plants all use a betaine aldehyde dehydrogenase (EC 1.2.1.8) to catalyze the conversion of betaine aldehyde to glycine betaine. The choline-to-betaine aldehyde reaction, however, is divergent: Gram-negative bacteria such as E. coli, Pseudomonas aeruginosa, and Synorhizobium meliloti utilize a choline dehydrogenase (EC 1.1.99.1) (see glycine betaine biosynthesis I (Gram-negative bacteria)), Gram-positive bacteria, such as Bacillus subtilis, use an alcohol dehydrogenase (EC 1.1.1.1) (see glycine betaine biosynthesis II (Gram-positive bacteria)), while high plants use a choline monooxygenase (EC 1.14.15.7) (this pathway). Certain Gram-positive bacteria, such as Arthrobacter pascens and Arthrobacter globiformis, as well as the fungus Cylindrocarpon didymun, use yet another enzyme to catalyze this conversion: they use a soluble choline oxidase that catalyzes both steps (see choline degradation II). There exists at least one more variation for the synthesis of glycine betaine, which is found in several halotolerant bacteria. The pathway was found in Halorhodospira halochloris (previously known as Ectothiorhodospira halochloris) and several other organisms, which synthesize glycine betaine from glycine through a series of methylation reactions [PMID 10896953] (see glycine betaine biosynthesis IV (from glycine)). However, since methylation reactions are among the most energy-consuming processes in nature (the regeneration of one active methyl group of S-adenosylmethionine costs the cell 12 ATP equivalents), it is not surprising that this pathway is less common. About this pathway Glycine betain biosynthesis in plants differs from that in bacteria and animal. Plants convert choline to betaine aldehyde by the activity of choline monooxygenase, a Rieske type iron-sulfur-containing enzyme, whereas bacteria and animals catalyze this reaction utilizing either choline dehydrogenase or choline oxidase. The two enzymes of this pathway have been characterized in plants including spinach and sugar beet. Arabidopsis is generally considered a non-glycine betaine accumulating plant [PMID 12192001], yet data suggests the endogenous glycine betaine level can be induced by cold acclimation and water stress [PMID 11378169].

Reaction steps:
1. choline + dioxygen + 2 reduced ferredoxin [iron-sulfur] cluster + 2 H+ => betaine aldehyde hydrate + H2O + 2 oxidized ferredoxin [iron-sulfur] cluster (EC 1.14.15.7; RXN1F-357)
   enzyme: choline monooxygenase, encoded by OPUNC06G23800
2. betaine aldehyde hydrate <=> betaine aldehyde + H2O (RXN-6268; spontaneous)
3. betaine aldehyde + NAD+ + H2O => 2 H+ + glycine betaine + NADH (EC 1.2.1.8; BADH-RXN)
   enzyme: betaine aldehyde dehydrogenase, encoded by OPUNC04G13080

Genes (2): OPUNC06G23800, OPUNC04G13080
